Biosynthesis of unsaturated fatty acids - Pulveribacter suum
KEGG pathway melm01040
Organism: Pulveribacter suum (Prokaryotes > Bacteria > Betaproteobacteria > Pulveribacter)
Derived from the reference map by orthology, which does not show that the pathway is active here.
Class: Metabolism > Lipid metabolism

Reactions:
- Palmitoyl-CoA => Hexadecanoic acid. Palmitoyl-CoA + H2O <=> CoA + Hexadecanoic acid (R01274, EC 3.1.2.2, 3.1.2.-). Catalysed by acyl-CoA thioesterase I: C7H73_10375; acyl-CoA thioesterase: C7H73_14890.
